L-proline biosynthesis in Solemya pervernicosa gill symbiont

Class: Amino-acid biosynthesis. Proteins placed by automatic annotation (unreviewed entries).

Sub-pathway: L-glutamate 5-semialdehyde from L-glutamate
Step 1 of 2: glutamate 5-kinase (EC 2.7.2.11). Genes: proB (BOW53_04340, A0A1T2L8E1)
  L-glutamate + ATP = L-glutamyl 5-phosphate + ADP [RHEA:14877]
Step 2 of 2: glutamate-5-semialdehyde dehydrogenase (EC 1.2.1.41). Genes: proA (BOW53_06070, A0A1T2L720)
  L-glutamate 5-semialdehyde + phosphate + NADP(+) = L-glutamyl 5-phosphate + NADPH + H(+) [RHEA:19541]

Sub-pathway: L-proline from L-glutamate 5-semialdehyde
Step 1 of 1: pyrroline-5-carboxylate reductase (EC 1.5.1.2). Genes: proC (BOW53_01840, A0A1T2LA13)
  L-proline + NADP(+) = (S)-1-pyrroline-5-carboxylate + NADPH + 2 H(+) [RHEA:14109]
  L-proline + NAD(+) = (S)-1-pyrroline-5-carboxylate + NADH + 2 H(+) [RHEA:14105]
